MapMan bin: Solute transport > carrier-mediated transport > IT superfamily
Species: Musa acuminata
Database: MapMan bin assignment (PLAZA 5.0)
Identifier: 24.2.7
Parent bin: Solute transport > carrier-mediated transport
Child terms with annotated genes: Solute transport > carrier-mediated transport > IT superfamily > DASS family (6); Solute transport > carrier-mediated transport > IT superfamily > putative silicon efflux transporter (LSI2) (7); Solute transport > carrier-mediated transport > IT superfamily > proton:sodium cation antiporter (NHD) (1); Solute transport > carrier-mediated transport > IT superfamily > phosphate transporter (PHO) (3)

Solute transport > carrier-mediated transport > IT superfamily > DASS family (6):
Ma05_g20120, Ma10_g30250, Ma08_g26440, Ma04_g03670, Ma07_g28940, Ma10_g24720

Solute transport > carrier-mediated transport > IT superfamily > putative silicon efflux transporter (LSI2) (7):
Ma02_g12370, Ma04_g20440, Ma04_g32870, Ma08_g12800, Ma11_g02110, Ma09_g24040, Ma03_g14270

Solute transport > carrier-mediated transport > IT superfamily > proton:sodium cation antiporter (NHD) (1):
Ma00_g01560

Solute transport > carrier-mediated transport > IT superfamily > phosphate transporter (PHO) (3):
Ma01_g13800, Ma01_g14000, Ma06_g38500
